ICAM3
Organism: Pan troglodytes
Protein name: Intercellular adhesion molecule 3

Ligands in cell-cell communication lists:
CD209 (CD209 antigen): listed by ConnectomeDB2025; inferred from the human pair; PMID 10721994
CLEC4M (C-type lectin domain family 4 member M): listed by ConnectomeDB2025; inferred from the human pair; PMID 11257134